One subsystem of EMBL GEMs Terrimicrobium sacchariphilum NM 5, a genome-scale metabolic model of Terrimicrobium sacchariphilum NM 5: 101 reactions and 43 genes.
The model file names no subsystems; reactions are grouped by the subsystem or pathway that their identifiers have in BiGG, VMH, KEGG or MetaCyc, so a group may be only a fragment of its pathway.

1. 3-oxoacyl-[acyl-carrier-protein] reductase (n-C4:0), EC 1.1.1.100
   Acetoacetyl-ACP + H+ + NADPH ⇌ (3R)-3-Hydroxyacyl-[acyl-carrier protein] + NADP+  (cytosol)
   Genes: WP_075077477.1 or WP_075078370.1 or WP_075079088.1 or WP_075081015.1

2. 3-hydroxyacyl-[acyl-carrier-protein] dehydratase (n-C4:0), EC 4.2.1.58
   (3R)-3-Hydroxyacyl-[acyl-carrier protein] → But-2-enoyl-[acyl-carrier protein] + H2O  (cytosol)
   Genes: WP_075077829.1

3. Enoyl-[acyl-carrier-protein] reductase (NADH) (n-C4:0), EC 2.3.1.-
   But-2-enoyl-[acyl-carrier protein] + H+ + NADH → Butyryl-ACP (n-C4:0ACP) + NAD+  (cytosol)
   Genes: WP_075080731.1

4. 3-oxoacyl-[acyl-carrier-protein] synthase (n-C6:0), EC 2.3.1.86
   Butyryl-ACP (n-C4:0ACP) + H+ + Malonyl-[acyl-carrier protein] → 3-Oxohexanoyl-[acyl-carrier protein] + Acyl carrier protein + CO2  (cytosol)
   Genes: WP_075077480.1 or WP_075079549.1 or WP_075080336.1 or WP_075080901.1

5. 3-oxoacyl-[acyl-carrier-protein] reductase (n-C6:0), EC 2.3.1.86
   3-Oxohexanoyl-[acyl-carrier protein] + H+ + NADPH ⇌ (R)-3-Hydroxyhexanoyl-[acyl-carrier protein] + NADP+  (cytosol)
   Genes: WP_075077477.1 or WP_075078370.1 or WP_075079088.1 or WP_075081015.1

6. 3-hydroxyacyl-[acyl-carrier-protein] dehydratase (n-C6:0), EC 4.2.1.59
   (R)-3-Hydroxyhexanoyl-[acyl-carrier protein] → H2O + Trans-Hex-2-enoyl-[acyl-carrier protein]  (cytosol)
   Genes: WP_075077829.1

7. Enoyl-[acyl-carrier-protein] reductase (NADH) (n-C6:0), EC 2.3.1.-
   H+ + NADH + Trans-Hex-2-enoyl-[acyl-carrier protein] → Hexanoyl-ACP (n-C6:0ACP) + NAD+  (cytosol)
   Genes: WP_075080731.1

8. 3-oxoacyl-[acyl-carrier-protein] synthase (n-C8:0), EC 2.3.1.86
   H+ + Hexanoyl-ACP (n-C6:0ACP) + Malonyl-[acyl-carrier protein] → 3-Oxooctanoyl-[acyl-carrier protein] + Acyl carrier protein + CO2  (cytosol)
   Genes: WP_075077480.1 or WP_075079549.1 or WP_075080336.1 or WP_075080901.1

9. 3-oxoacyl-[acyl-carrier-protein] reductase (n-C8:0), EC 2.3.1.86
   3-Oxooctanoyl-[acyl-carrier protein] + H+ + NADPH ⇌ (R)-3-Hydroxyoctanoyl-[acyl-carrier protein] + NADP+  (cytosol)
   Genes: WP_075077477.1 or WP_075078370.1 or WP_075079088.1 or WP_075081015.1

10. 3-hydroxyacyl-[acyl-carrier-protein] dehydratase (n-C8:0), EC 4.2.1.59
   (R)-3-Hydroxyoctanoyl-[acyl-carrier protein] → H2O + Trans-Oct-2-enoyl-[acyl-carrier protein]  (cytosol)
   Genes: WP_075077829.1

11. Enoyl-[acyl-carrier-protein] reductase (NADH) (n-C8:0), EC 2.3.1.-
   H+ + NADH + Trans-Oct-2-enoyl-[acyl-carrier protein] → NAD+ + Octanoyl-ACP (n-C8:0ACP)  (cytosol)
   Genes: WP_075080731.1

12. 3-oxoacyl-[acyl-carrier-protein] synthase (n-C10:0), EC 2.3.1.86
   H+ + Malonyl-[acyl-carrier protein] + Octanoyl-ACP (n-C8:0ACP) → 3-Oxodecanoyl-[acyl-carrier protein] + Acyl carrier protein + CO2  (cytosol)
   Genes: WP_075077480.1 or WP_075079549.1 or WP_075080336.1 or WP_075080901.1

13. 3-oxoacyl-[acyl-carrier-protein] reductase (n-C10:0), EC 2.3.1.86
   3-Oxodecanoyl-[acyl-carrier protein] + H+ + NADPH ⇌ (R)-3-Hydroxydecanoyl-[acyl-carrier protein] + NADP+  (cytosol)
   Genes: WP_075077477.1 or WP_075078370.1 or WP_075079088.1 or WP_075081015.1

14. 3-hydroxyacyl-[acyl-carrier-protein] dehydratase (n-C10:0), EC 4.2.1.59
   (R)-3-Hydroxydecanoyl-[acyl-carrier protein] → H2O + Trans-Dec-2-enoyl-[acyl-carrier protein]  (cytosol)
   Genes: WP_075077829.1

15. Enoyl-[acyl-carrier-protein] reductase (NADH) (n-C10:0), EC 2.3.1.-
   H+ + NADH + Trans-Dec-2-enoyl-[acyl-carrier protein] → Decanoyl-ACP (n-C10:0ACP) + NAD+  (cytosol)
   Genes: WP_075080731.1

16. 3-oxoacyl-[acyl-carrier-protein] synthase (n-C12:0), EC 2.3.1.86
   Decanoyl-ACP (n-C10:0ACP) + H+ + Malonyl-[acyl-carrier protein] → 3-Oxododecanoyl-[acyl-carrier protein] + Acyl carrier protein + CO2  (cytosol)
   Genes: WP_075077480.1 or WP_075079549.1 or WP_075080336.1 or WP_075080901.1

17. 3-oxoacyl-[acyl-carrier-protein] reductase (n-C12:0), EC 2.3.1.86
   3-Oxododecanoyl-[acyl-carrier protein] + H+ + NADPH ⇌ (R)-3-Hydroxydodecanoyl-[acyl-carrier protein] + NADP+  (cytosol)
   Genes: WP_075077477.1 or WP_075078370.1 or WP_075079088.1 or WP_075081015.1

18. 3-hydroxyacyl-[acyl-carrier-protein] dehydratase (n-C12:0), EC 4.2.1.59
   (R)-3-Hydroxydodecanoyl-[acyl-carrier protein] → H2O + Trans-Dodec-2-enoyl-[acyl-carrier protein]  (cytosol)
   Genes: WP_075077829.1

19. Enoyl-[acyl-carrier-protein] reductase (NADH) (n-C12:0), EC 2.3.1.-
   H+ + NADH + Trans-Dodec-2-enoyl-[acyl-carrier protein] → Dodecanoyl-ACP (n-C12:0ACP) + NAD+  (cytosol)
   Genes: WP_075080731.1

20. 3-oxoacyl-[acyl-carrier-protein] synthase (n-C14:0), EC 2.3.1.86
   Dodecanoyl-ACP (n-C12:0ACP) + H+ + Malonyl-[acyl-carrier protein] → 3-Oxotetradecanoyl-[acyl-carrier protein] + Acyl carrier protein + CO2  (cytosol)
   Genes: WP_075077480.1 or WP_075079549.1 or WP_075080336.1 or WP_075080901.1

21. 3-oxoacyl-[acyl-carrier-protein] reductase (n-C14:0), EC 2.3.1.86
   3-Oxotetradecanoyl-[acyl-carrier protein] + H+ + NADPH ⇌ (R)-3-Hydroxytetradecanoyl-[acyl-carrier protein] + NADP+  (cytosol)
   Genes: WP_075077477.1 or WP_075078370.1 or WP_075079088.1 or WP_075081015.1

22. 3-hydroxyacyl-[acyl-carrier-protein] dehydratase (n-C14:0), EC 4.2.1.59
   (R)-3-Hydroxytetradecanoyl-[acyl-carrier protein] → H2O + Trans-Tetradec-2-enoyl-[acyl-carrier protein]  (cytosol)
   Genes: WP_075077829.1

23. Enoyl-[acyl-carrier-protein] reductase (NADH) (n-C14:0), EC 2.3.1.-
   H+ + NADH + Trans-Tetradec-2-enoyl-[acyl-carrier protein] → Myristoyl-ACP (n-C14:0ACP) + NAD+  (cytosol)
   Genes: WP_075080731.1

24. 3-oxoacyl-[acyl-carrier-protein] synthase (n-C16:0), EC 2.3.1.86
   H+ + Malonyl-[acyl-carrier protein] + Myristoyl-ACP (n-C14:0ACP) → 3-Oxohexadecanoyl-[acyl-carrier protein] + Acyl carrier protein + CO2  (cytosol)
   Genes: WP_075077480.1 or WP_075079549.1 or WP_075080336.1 or WP_075080901.1

25. 3-oxoacyl-[acyl-carrier-protein] reductase (n-C16:0), EC 2.3.1.86
   3-Oxohexadecanoyl-[acyl-carrier protein] + H+ + NADPH ⇌ R-3-hydroxypalmitoyl-[acyl-carrier protein] + NADP+  (cytosol)
   Genes: WP_075077477.1 or WP_075078370.1 or WP_075079088.1 or WP_075081015.1

26. 3-hydroxyacyl-[acyl-carrier-protein] dehydratase (n-C16:0), EC 4.2.1.59
   R-3-hydroxypalmitoyl-[acyl-carrier protein] → H2O + Trans-Hexadec-2-enoyl-[acyl-carrier protein]  (cytosol)
   Genes: WP_075077829.1

27. Enoyl-[acyl-carrier-protein] reductase (NADH) (n-C16:0), EC 1.3.1.9
   H+ + NADH + Trans-Hexadec-2-enoyl-[acyl-carrier protein] → NAD+ + Palmitoyl-ACP (n-C16:0ACP)  (cytosol)
   Genes: WP_075080731.1

28. 3-oxoacyl-[acyl-carrier-protein] synthase (n-C18:0), EC 2.3.1.41
   H+ + Malonyl-[acyl-carrier protein] + Palmitoyl-ACP (n-C16:0ACP) → 3-Oxooctadecanoyl-[acyl-carrier protein] + Acyl carrier protein + CO2  (cytosol)
   Genes: WP_075077480.1 or WP_075079549.1 or WP_075080336.1 or WP_075080901.1

29. 3-oxoacyl-[acyl-carrier-protein] reductase (n-C18:0), EC 1.1.1.100
   3-Oxooctadecanoyl-[acyl-carrier protein] + H+ + NADPH ⇌ (R)-3-Hydroxyoctadecanoyl-[acyl-carrier protein] + NADP+  (cytosol)
   Genes: WP_075077477.1 or WP_075078370.1 or WP_075079088.1 or WP_075081015.1

30. 3-hydroxyacyl-[acyl-carrier-protein] dehydratase (n-C18:0), EC 4.2.1.61
   (R)-3-Hydroxyoctadecanoyl-[acyl-carrier protein] → H2O + Trans-octadec-2-enoyl-[acyl-carrier protein]  (cytosol)
   Genes: WP_075077829.1

31. Enoyl-[acyl-carrier-protein] reductase (NADH) (n-C18:0), EC 1.3.1.9
   H+ + NADH + Trans-octadec-2-enoyl-[acyl-carrier protein] → NAD+ + Octadecanoyl-ACP (n-C18:0ACP)  (cytosol)
   Genes: WP_075080731.1

32. Acyl-[acyl-carrier-protein] synthetase (n-C14:0), EC 6.2.1.20
   Acyl carrier protein + ATP + Tetradecanoate (n-C14:0) → AMP + Myristoyl-ACP (n-C14:0ACP) + Diphosphate  (cytosol)
   Genes: WP_084400729.1

33. Acyl-[acyl-carrier-protein] synthetase  (n-C14:1), EC 6.2.1.20
   Acyl carrier protein + ATP + Tetradecenoate (n-C14:1) → AMP + Diphosphate + Cis-tetradec-7-enoyl-[acyl-carrier protein] (n-C14:1)  (cytosol)
   Genes: WP_084400729.1

34. 3-oxoacyl-[acyl-carrier-protein] synthase (n-C16:1), EC 2.3.1.41
   H+ + Malonyl-[acyl-carrier protein] + Cis-tetradec-7-enoyl-[acyl-carrier protein] (n-C14:1) → 3-oxo-cis-palm-9-eoyl-[acyl-carrier protein] + Acyl carrier protein + CO2  (cytosol)
   Genes: WP_075079549.1 or WP_075080336.1 or WP_075080901.1

35. 3-oxoacyl-[acyl-carrier-protein] reductase (n-C16:1), EC 1.1.1.100
   3-oxo-cis-palm-9-eoyl-[acyl-carrier protein] + H+ + NADPH → (R)-3-hydroxy-cis-palm-9-eoyl-[acyl-carrier protein] + NADP+  (cytosol)
   Genes: WP_075077477.1 or WP_075078370.1 or WP_075079088.1 or WP_075081015.1

36. 3-hydroxyacyl-[acyl-carrier-protein] dehydratase (n-C16:1), EC 4.2.1.61
   (R)-3-hydroxy-cis-palm-9-eoyl-[acyl-carrier protein] → H2O + Trans-3-cis-9-palmitoleoyl-[acyl-carrier protein]  (cytosol)
   Genes: WP_075077829.1

37. Enoyl-[acyl-carrier-protein] reductase (NADH) (n-C16:1), EC 1.3.1.9
   H+ + NADH + Trans-3-cis-9-palmitoleoyl-[acyl-carrier protein] → Cis-hexadec-9-enoyl-[acyl-carrier protein] (n-C16:1) + NAD+  (cytosol)
   Genes: WP_075080731.1

38. 3-oxoacyl-[acyl-carrier-protein] synthase (n-C18:1), EC 2.3.1.179
   H+ + Cis-hexadec-9-enoyl-[acyl-carrier protein] (n-C16:1) + Malonyl-[acyl-carrier protein] → 3-oxo-cis-vacc-11-enoyl-[acyl-carrier protein] + Acyl carrier protein + CO2  (cytosol)
   Genes: WP_075077480.1 or WP_075079549.1 or WP_075080336.1 or WP_075080901.1

39. 3-oxoacyl-[acyl-carrier-protein] reductase (n-C18:1), EC 1.1.1.100
   3-oxo-cis-vacc-11-enoyl-[acyl-carrier protein] + H+ + NADPH → (R)-3-hydroxy-cis-vacc-11-enoyl-[acyl-carrier protein] + NADP+  (cytosol)
   Genes: WP_075077477.1 or WP_075078370.1 or WP_075079088.1 or WP_075081015.1

40. 3-hydroxyacyl-[acyl-carrier-protein] dehydratase (n-C18:1), EC 4.2.1.61
   (R)-3-hydroxy-cis-vacc-11-enoyl-[acyl-carrier protein] → H2O + Trans-3-cis-11-vacceoyl-[acyl-carrier protein]  (cytosol)
   Genes: WP_075077829.1

41. Enoyl-[acyl-carrier-protein] reductase (NADH) (n-C18:1), EC 1.3.1.9
   H+ + NADH + Trans-3-cis-11-vacceoyl-[acyl-carrier protein] → NAD+ + Cis-octadec-11-enoyl-[acyl-carrier protein] (n-C18:1)  (cytosol)
   Genes: WP_075080731.1

42. Acyl-[acyl-carrier-protein] synthetase  (n-C16:0), EC 6.2.1.20
   Acyl carrier protein + ATP + Hexadecanoate (n-C16:0) → AMP + Palmitoyl-ACP (n-C16:0ACP) + Diphosphate  (cytosol)
   Genes: WP_084400729.1

43. Acyl-[acyl-carrier-protein] synthetase  (n-C16:1)
   Acyl carrier protein + ATP + Hexadecenoate (n-C16:1) → AMP + Cis-hexadec-9-enoyl-[acyl-carrier protein] (n-C16:1) + Diphosphate  (cytosol)
   Genes: WP_084400729.1

44. Acyl-[acyl-carrier-protein] synthetase  (n-C18:1)
   Acyl carrier protein + ATP + Octadecenoate (n-C18:1) → AMP + Cis-octadec-11-enoyl-[acyl-carrier protein] (n-C18:1) + Diphosphate  (cytosol)
   Genes: WP_084400729.1

45. Acyl-[acyl-carrier-protein] synthetase  (n-C18:0), EC 6.2.1.20
   Acyl carrier protein + ATP + Octadecanoate (n-C18:0) → AMP + Octadecanoyl-ACP (n-C18:0ACP) + Diphosphate  (cytosol)
   Genes: WP_084400729.1

46. Acyl-[acyl-carrier-protein] synthetase  (n-C12:0), EC 6.2.1.
   Acyl carrier protein + ATP + Dodecanoate (n-C12:0) → AMP + Dodecanoyl-ACP (n-C12:0ACP) + Diphosphate  (cytosol)
   Genes: WP_084400729.1

47. Acyl-[acyl-carrier-protein] synthetase  (n-C10:0), EC 6.2.1.20
   Acyl carrier protein + ATP + Decanoate (n-C10:0) → AMP + Decanoyl-ACP (n-C10:0ACP) + Diphosphate  (cytosol)
   Genes: WP_084400729.1

48. Fatty-acyl-ACP hydrolase, EC 3.1.2.21
   Decanoyl-ACP (n-C10:0ACP) + H2O → Acyl carrier protein + Decanoate (n-C10:0) + H+  (cytosol)

49. Acyl-[acyl-carrier-protein] synthetase  (n-C8:0), EC 6.2.1.
   Acyl carrier protein + ATP + Octanoate (n-C8:0) → AMP + Octanoyl-ACP (n-C8:0ACP) + Diphosphate  (cytosol)
   Genes: WP_084400729.1

50. Fatty-acyl-ACP hydrolase, EC 3.1.2.21
   H2O + Octanoyl-ACP (n-C8:0ACP) → Acyl carrier protein + H+ + Octanoate (n-C8:0)  (cytosol)

51. Trans-2-decenoyl-ACP isomerase
   Trans-Dec-2-enoyl-[acyl-carrier protein] ⇌ Cis-dec-3-enoyl-[acyl-carrier protein] (n-C10:1)  (cytosol)
   Genes: WP_075077829.1

52. 3-oxoacyl-[acyl-carrier-protein] synthase (n-C12:1), EC 2.3.1.41
   Cis-dec-3-enoyl-[acyl-carrier protein] (n-C10:1) + H+ + Malonyl-[acyl-carrier protein] → 3-oxo-cis-dodec-5-enoyl-[acyl-carrier protein] + Acyl carrier protein + CO2  (cytosol)
   Genes: WP_075079549.1 or WP_075080336.1 or WP_075080901.1

53. 3-oxoacyl-[acyl-carrier-protein] reductase (n-C12:1), EC 1.1.1.100
   3-oxo-cis-dodec-5-enoyl-[acyl-carrier protein] + H+ + NADPH → (R)-3-hydroxy-cis-dodec-5-enoyl-[acyl-carrier protein] + NADP+  (cytosol)
   Genes: WP_075077477.1 or WP_075078370.1 or WP_075079088.1 or WP_075081015.1

54. 3-hydroxyacyl-[acyl-carrier-protein] dehydratase (n-C12:1), EC 4.2.1.61
   (R)-3-hydroxy-cis-dodec-5-enoyl-[acyl-carrier protein] → H2O + Trans-3-cis-5-dodecenoyl-[acyl-carrier protein]  (cytosol)
   Genes: WP_075077829.1

55. Enoyl-[acyl-carrier-protein] reductase (NADH) (n-C12:1), EC 1.3.1.9
   H+ + NADH + Trans-3-cis-5-dodecenoyl-[acyl-carrier protein] → Cis-dodec-5-enoyl-[acyl-carrier protein] (n-C12:1) + NAD+  (cytosol)
   Genes: WP_075080731.1

56. 3-oxoacyl-[acyl-carrier-protein] synthase (n-C14:1), EC 2.3.1.41
   Cis-dodec-5-enoyl-[acyl-carrier protein] (n-C12:1) + H+ + Malonyl-[acyl-carrier protein] → 3-oxo-cis-myristol-7-eoyl-[acyl-carrier protein] + Acyl carrier protein + CO2  (cytosol)
   Genes: WP_075079549.1 or WP_075080336.1 or WP_075080901.1

57. 3-oxoacyl-[acyl-carrier-protein] reductase (n-C14:1), EC 1.1.1.100
   3-oxo-cis-myristol-7-eoyl-[acyl-carrier protein] + H+ + NADPH → (R)-3-hydroxy-cis-myristol-7-eoyl-[acyl-carrier protein] + NADP+  (cytosol)
   Genes: WP_075077477.1 or WP_075078370.1 or WP_075079088.1 or WP_075081015.1

58. 3-hydroxyacyl-[acyl-carrier-protein] dehydratase (n-C14:1), EC 4.2.1.61
   (R)-3-hydroxy-cis-myristol-7-eoyl-[acyl-carrier protein] → H2O + Trans-3-cis-7-myristoleoyl-[acyl-carrier protein]  (cytosol)
   Genes: WP_075077829.1

59. Enoyl-[acyl-carrier-protein] reductase (NADH) (n-C14:1), EC 1.3.1.9
   H+ + NADH + Trans-3-cis-7-myristoleoyl-[acyl-carrier protein] → NAD+ + Cis-tetradec-7-enoyl-[acyl-carrier protein] (n-C14:1)  (cytosol)
   Genes: WP_075080731.1

60. D-alanine-D-alanine ligase (reversible), EC 6.3.2.4
   2 D-Alanine + ATP ⇌ ADP + D-Alanyl-D-alanine + H+ + Phosphate  (cytosol)
   Genes: WP_075079952.1

61. UDP-N-acetylmuramoyl-L-alanyl-D-glutamyl-meso-2,6-diaminopimeloyl-D-alanyl-D-alanine synthetase, EC 6.3.2.10
   D-Alanyl-D-alanine + ATP + UDP-N-acetylmuramoyl-L-alanyl-D-gamma-glutamyl-meso-2,6-diaminopimelate → ADP + H+ + Phosphate + UDP-N-acetylmuramoyl-L-alanyl-D-glutamyl-meso-2,6-diaminopimeloyl-D-alanyl-D-alanine  (cytosol)
   Genes: WP_075079946.1

62. Phospho-N-acetylmuramoyl-pentapeptide-transferase (meso-2,6-diaminopimelate), EC 2.7.8.13
   Undecaprenyl phosphate + UDP-N-acetylmuramoyl-L-alanyl-D-glutamyl-meso-2,6-diaminopimeloyl-D-alanyl-D-alanine → Undecaprenyl-diphospho-N-acetylmuramoyl-L-alanyl-D-glutamyl-meso-2,6-diaminopimeloyl-D-alanyl-D-alanine + UMP  (cytosol)
   Genes: WP_084400488.1

63. UDP-N-acetylglucosamine-N-acetylmuramyl-(pentapeptide)pyrophosphoryl-undecaprenol N-acetylglucosamine transferase, EC 2.4.1.227
   UDP-N-acetyl-D-glucosamine + Undecaprenyl-diphospho-N-acetylmuramoyl-L-alanyl-D-glutamyl-meso-2,6-diaminopimeloyl-D-alanyl-D-alanine → H+ + Undecaprenyl-diphospho-N-acetylmuramoyl-(N-acetylglucosamine)-L-ala-D-glu-meso-2,6-diaminopimeloyl-D-ala-D-ala + UDP  (cytosol)
   Genes: WP_075077837.1 or WP_084400491.1

64. Ethanolamine ammonia-lyase, EC 4.3.1.7
   Ethanolamine → Acetaldehyde + Ammonium  (cytosol)
   Genes: WP_075077804.1 and WP_075077805.1

65. Fatty-acid-CoA thioesterase (tetradecanoate), EC 3.1.2.2
   H2O + Tetradecanoyl-CoA (n-C14:0CoA) → CoA + H+ + Tetradecanoate (n-C14:0)  (cytosol)

66. Fatty-acid-CoA ligase (tetradecenoate transport via vectoral Co-A coupling)
   ATP [cytosol] + CoA [cytosol] + H+ [periplasm] + Tetradecenoate (n-C14:1) [periplasm] → AMP [cytosol] + H+ [cytosol] + Diphosphate [cytosol] + Tetradecenoyl-CoA (n-C14:1CoA) [cytosol]

67. Fatty-acid-CoA thioesterase (tetradecenoate)
   H2O + Tetradecenoyl-CoA (n-C14:1CoA) → CoA + H+ + Tetradecenoate (n-C14:1)  (cytosol)

68. Fatty-acid-CoA ligase (hexadecenoate transport via vectoral Co-A coupling)
   ATP [cytosol] + CoA [cytosol] + H+ [periplasm] + Hexadecenoate (n-C16:1) [periplasm] → AMP [cytosol] + H+ [cytosol] + Hexadecenoyl-CoA (n-C16:1CoA) [cytosol] + Diphosphate [cytosol]

69. Fatty-acid-CoA thioesterase (hexadecenoate)
   H2O + Hexadecenoyl-CoA (n-C16:1CoA) → CoA + H+ + Hexadecenoate (n-C16:1)  (cytosol)

70. Fatty-acid-CoA ligase (octadecanoate transport via vectoral Co-A coupling)
   ATP [cytosol] + CoA [cytosol] + H+ [periplasm] + Octadecanoate (n-C18:0) [periplasm] → AMP [cytosol] + H+ [cytosol] + Diphosphate [cytosol] + Stearoyl-CoA (n-C18:0CoA) [cytosol]

71. Fatty-acid-CoA thioesterase (octadecanoate), EC 3.1.2.2
   H2O + Stearoyl-CoA (n-C18:0CoA) → CoA + H+ + Octadecanoate (n-C18:0)  (cytosol)

72. Glucosamine-1-phosphate N-acetyltransferase, EC 2.3.1.157
   Acetyl-CoA + D-Glucosamine 1-phosphate → N-Acetyl-D-glucosamine 1-phosphate + CoA + H+  (cytosol)
   Genes: WP_075080797.1

73. UDP-N-acetylglucosamine diphosphorylase, EC 2.7.7.23
   N-Acetyl-D-glucosamine 1-phosphate + H+ + UTP → Diphosphate + UDP-N-acetyl-D-glucosamine  (cytosol)
   Genes: WP_075080797.1

74. UDP-N-acetylglucosamine 1-carboxyvinyltransferase, EC 2.5.1.7
   Phosphoenolpyruvate + UDP-N-acetyl-D-glucosamine → Phosphate + UDP-N-acetyl-3-O-(1-carboxyvinyl)-D-glucosamine  (cytosol)
   Genes: WP_075079464.1

75. UDP-N-acetylenolpyruvoylglucosamine reductase, EC 1.3.1.98
   H+ + NADPH + UDP-N-acetyl-3-O-(1-carboxyvinyl)-D-glucosamine → NADP+ + UDP-N-acetylmuramate  (cytosol)

76. UDP-N-acetylmuramoyl-L-alanine synthetase, EC 6.3.2.8
   L-Alanine + ATP + UDP-N-acetylmuramate → ADP + H+ + Phosphate + UDP-N-acetylmuramoyl-L-alanine  (cytosol)
   Genes: WP_075079951.1

77. UDP-N-acetylmuramoyl-L-alanyl-D-glutamate synthetase, EC 6.3.2.9
   ATP + D-Glutamate + UDP-N-acetylmuramoyl-L-alanine → ADP + H+ + Phosphate + UDP-N-acetylmuramoyl-L-alanyl-D-glutamate  (cytosol)
   Genes: WP_075079947.1

78. UDP-N-acetylmuramoyl-L-alanyl-D-glutamyl-meso-2,6-diaminopimelate synthetase, EC 6.3.2.13
   Meso-2,6-Diaminoheptanedioate + ATP + UDP-N-acetylmuramoyl-L-alanyl-D-glutamate → ADP + H+ + Phosphate + UDP-N-acetylmuramoyl-L-alanyl-D-gamma-glutamyl-meso-2,6-diaminopimelate  (cytosol)
   Genes: WP_075079945.1

79. Alpha-D-glucose cytidylyltransferase, EC 2.7.7.33
   CTP + D-Glucose 1-phosphate + H+ ⇌ Diphosphate + CDP-glucose  (cytosol)
   Genes: WP_075077652.1

80. CDP glucose 4 6 dehydratase, EC 4.2.1.45
   CDP-glucose → H2O + CDP-4-dehydro-6-deoxy-D-glucose  (cytosol)

81. CDP 4 dehydro 6 deoxyglucose reductase
   H+ + NADH + CDP-4-dehydro-6-deoxy-D-glucose → H2O + NAD+ + CDP-4-dehydro-3-6-dideoxy-D-glucose  (cytosol)

82. CDP abequose synthase
   H+ + NADH + CDP-4-dehydro-3-6-dideoxy-D-glucose → NAD+ + CDP-abequose  (cytosol)

83. Abequosyl transferase
   CDP-abequose + Undecaprenyl diphosphate galactose-rhamnose-mannose → CDP + H+ + Undecaprenyl diphosphate galactose-rhamnose-mannose-abequose  (cytosol)

84. O-antigen Acetyl-Transferase
   Acetyl-CoA + Undecaprenyl diphosphate galactose-rhamnose-mannose-abequose → CoA + Undecaprenyl diphosphate galactose-rhamnose-mannose-abequose-acetyl  (cytosol)

85. Glucose-1-phosphate thymidylyltransferase, EC 2.7.7.24
   DTTP + D-Glucose 1-phosphate + H+ → DTDPglucose + Diphosphate  (cytosol)
   Genes: WP_075077652.1 or WP_075080358.1 or WP_075081189.1

86. DTDPglucose 4,6-dehydratase, EC 4.2.1.46
   DTDPglucose → DTDP-4-dehydro-6-deoxy-D-glucose + H2O  (cytosol)
   Genes: WP_075077649.1 or WP_075077651.1 or WP_075080212.1 or WP_075081188.1

87. DTDP-4-dehydrorhamnose 3,5-epimerase, EC 5.1.3.13
   DTDP-4-dehydro-6-deoxy-D-glucose → DTDP-4-dehydro-6-deoxy-L-mannose  (cytosol)

88. DTDP-4-dehydrorhamnose reductase, EC 1.1.1.133
   DTDP-4-dehydro-6-deoxy-L-mannose + H+ + NADPH → DTDP-L-rhamnose + NADP+  (cytosol)
   Genes: WP_075077632.1 or WP_075080213.1

89. Rhamnosyl transferase
   DTDP-L-rhamnose + Undecaprenyl diphosphate galactose → DTDP + H+ + Undecaprenyl diphosphate galactose-rhamnose  (cytosol)

90. Mannosyl transferase
   GDP-D-mannose + Undecaprenyl diphosphate galactose-rhamnose → GDP + H+ + Undecaprenyl diphosphate galactose-rhamnose-mannose  (cytosol)

91. UTP-glucose-1-phosphate uridylyltransferase (irreversible), EC 2.7.7.9
   D-Glucose 1-phosphate + H+ + UTP → Diphosphate + UDPglucose  (cytosol)
   Genes: WP_075079198.1 or WP_075081361.1

92. UDPglucose 6-dehydrogenase, EC 1.1.1.22
   H2O + 2 NAD+ + UDPglucose → 3 H+ + 2 NADH + UDP-D-glucuronate  (cytosol)
   Genes: WP_075080365.1

93. Glutamine-fructose-6-phosphate transaminase, EC 2.6.1.16
   D-Fructose 6-phosphate + L-Glutamine → D-Glucosamine 6-phosphate + L-Glutamate  (cytosol)
   Genes: WP_075077970.1

94. Phosphoglucosamine mutase, EC 5.4.2.10
   D-Glucosamine 1-phosphate ⇌ D-Glucosamine 6-phosphate  (cytosol)
   Genes: WP_075077622.1

95. Glutamate racemase, EC 5.1.1.3
   D-Glutamate ⇌ L-Glutamate  (cytosol)
   Genes: WP_075080548.1

96. Mannose-1-phosphate guanylyltransferase (GDP), EC 2.7.7.22
   GDP + H+ + D-Mannose 1-phosphate → GDP-D-mannose + Phosphate  (cytosol)
   Genes: WP_075078502.1

97. GDP-mannose mannosyl hydrolase
   GDP-D-mannose + H2O → GDP + H+ + D-Mannose  (cytosol)

98. Myo-inositol 1-phosphatase, EC 3.1.3.25
   H2O + 1D-myo-Inositol 1-phosphate → Myo-Inositol + Phosphate  (cytosol)
   Genes: WP_084400559.1

99. Undecaprenyl-diphosphatase
   H2O + Undecaprenyl diphosphate → H+ + Phosphate + Undecaprenyl phosphate  (cytosol)
   Genes: WP_075079234.1 or WP_084400602.1

100. Undecaprenol-phosphate galactosephosphotransferase
   2 H+ + Undecaprenyl phosphate + UDPgalactose → UMP + Undecaprenyl diphosphate galactose  (cytosol)

101. Undecaprenyl phosphate 4-amino-4-deoxy L-arabinose synthase
   Undecaprenyl phosphate + Uridine 5''-diphospho-{beta}-4-deoxy-4-amino-L-arabinose → Undecaprenyl phosphate-4-amino-4-deoxy-L-arabinose + UDP  (cytosol)
   Genes: WP_075078942.1

Genes: WP_075077829.1, WP_075077477.1, WP_075078370.1, WP_075079088.1, WP_075081015.1, WP_075077480.1, WP_075079549.1, WP_075080336.1, WP_075080901.1, WP_084400729.1, WP_075079952.1, WP_075080731.1, WP_075077804.1, WP_075077805.1, WP_075080797.1, WP_075077652.1, WP_075080358.1, WP_075081189.1, WP_075079198.1, WP_075081361.1, WP_075077970.1, WP_075080548.1, WP_075078502.1, WP_084400559.1, WP_084400488.1, WP_075077622.1, WP_075077632.1, WP_075080213.1, WP_075077649.1, WP_075077651.1, WP_075080212.1, WP_075081188.1, WP_075079945.1, WP_075079464.1, WP_075077837.1, WP_084400491.1, WP_075079947.1, WP_075079951.1, WP_075079234.1, WP_084400602.1, WP_075080365.1, WP_075079946.1, WP_075078942.1

Subsystem: Cell Envelope Biosynthesis